A KEGG organism pathway
Organism: Streptococcus milleri (Prokaryotes > Bacteria > Bacilli > Streptococcus)
Derived from the reference map by orthology, which does not show that the pathway is active here.

[Genes]
rgpG (NCTC11169_00337): N-acetylglycosaminyl transferase [K02851; EC 2.7.8.33, 2.7.8.35]
cysE_1 (NCTC11169_01579): serine O-acetyltransferase [K00640; EC 2.3.1.30]
cysE_2 (NCTC11169_01781): acetyltransferase [K00640; EC 2.3.1.30]

Name of this pathway: Exopolysaccharide biosynthesis - Streptococcus milleri
KEGG pathway smie00543
Class: Metabolism > Glycan biosynthesis and metabolism
